Organism: Alectura lathami. Proteins placed by automatic annotation (unreviewed entries).

Member: non-specific serine/threonine protein kinase (EC 2.7.11.1). Genes: Dcaf1 (ALELAT_R02087, A0A7L0WR08)
  L-seryl-[protein] + ATP = O-phospho-L-seryl-[protein] + ADP + H(+) [RHEA:17989]
  L-threonyl-[protein] + ATP = O-phospho-L-threonyl-[protein] + ADP + H(+) [RHEA:46608]
Member: small monomeric GTPase (EC 3.6.5.2). Genes: Rab40b (ALELAT_R02550, A0A7L0VYE0), Rab40c (ALELAT_R05130, A0A7L0WC06)
  GTP + H2O = GDP + phosphate + H(+) [RHEA:19669]
Other members. Genes: Dtx3l_0 (ALELAT_R03135, A0A7L0VUZ0), Socs5 (ALELAT_R13930, A0A7L0VVJ9), Fbxo5 (ALELAT_R12418, A0A7L0VVT1), Dtx4 (ALELAT_R03706, A0A7L0VVW7), Smurf1 (ALELAT_R10512, A0A7L0VX32), Asb10 (ALELAT_R13212, A0A7L0VXY7), Cul4b (ALELAT_R02100, A0A7L0VY61), Fbxo32 (ALELAT_R06526, A0A7L0VZ83), Asb3 (ALELAT_R12806, A0A7L0VZD4), Syvn1 (ALELAT_R14691, A0A7L0W0Q9), Cbl (ALELAT_R06783, A0A7L0W153), Rnf152 (ALELAT_R06939, A0A7L0W177), Crbn (ALELAT_R02648, A0A7L0W1E7), Dtx3l_1 (ALELAT_R08927, A0A7L0W1Q3), Tiparp (ALELAT_R10560, A0A7L0W2D9), Uba6 (ALELAT_R03201, A0A7L0W350), Ddb1 (ALELAT_R13901, A0A7L0W3F7), Wwp2_1 (ALELAT_R15219, A0A7L0W3K7), Fbxo43 (ALELAT_R13548, A0A7L0W3M9), Anapc16 (ALELAT_R03481, A0A7L0W4E3), Rnf146 (ALELAT_R12743, A0A7L0W4I4), Sh3rf3 (ALELAT_R01352, A0A7L0W4Q4), Rnf43 (ALELAT_R02126, A0A7L0W4Y0), Prpf19 (ALELAT_R13044, A0A7L0W5F1), Asb9 (ALELAT_R08871, A0A7L0W5G3), Socs7 (ALELAT_R12925, A0A7L0W695), Klhl36 (ALELAT_R09021, A0A7L0W6Z6), Asb7 (ALELAT_R07907, A0A7L0W742), Uba1 (ALELAT_R13532, A0A7L0W7C2), Rnf114 (ALELAT_R03670, A0A7L0W7M3), Rnf185 (ALELAT_R10485, A0A7L0W8L2), Asb11 (ALELAT_R08878, A0A7L0W8N0), Mylip (ALELAT_R07183, A0A7L0W8V2), Nedd4 (ALELAT_R12619, A0A7L0W9K9), Ube4a (ALELAT_R10803, A0A7L0W9P9), Rnf2a (ALELAT_R08659, A0A7L0WA27), Rnf138 (ALELAT_R05008, A0A7L0WAC9), Uhrf1 (ALELAT_R03751, A0A7L0WB75), Ltn1_0 (ALELAT_R08986, A0A7L0WCS1), Wsb1 (ALELAT_R07454, A0A7L0WCW5), Ubr2 (ALELAT_R06950, A0A7L0WD03), Spop (ALELAT_R04531, A0A7L0WD88), Asb15 (ALELAT_R09303, A0A7L0WDU6), Socs1_0 (ALELAT_R07431, A0A7L0WDZ4), Klhl3 (ALELAT_R03240, A0A7L0WEK2), Sh3rf1 (ALELAT_R09523, A0A7L0WEQ1), Dtx1 (ALELAT_R06736, A0A7L0WF10), Cblb (ALELAT_R11463, A0A7L0WF39), Ube4b (ALELAT_R01562, A0A7L0WFC4), Klhl15 (ALELAT_R09932, A0A7L0WFD5), Spsb1 (ALELAT_R01567, A0A7L0WFK6), Traf6 (ALELAT_R05599, A0A7L0WFM0), Siah1 (ALELAT_R11299, A0A7L0WFS0), Ubac1 (ALELAT_R06816, A0A7L0WFW5), Socs3 (ALELAT_R14377, A0A7L0WG13), Wsb2 (ALELAT_R06735, A0A7L0WGA8), Asb5 (ALELAT_R00777, A0A7L0WGH7), Dcaf13 (ALELAT_R03571, A0A7L0WGV2), Anapc2 (ALELAT_R02476, A0A7L0WGY2), Spsb4 (ALELAT_R06129, A0A7L0WJ33), Asb1 (ALELAT_R05022, A0A7L0WJD0), Asb12 (ALELAT_R09391, A0A7L0WK35), Rnf182 (ALELAT_R04066, A0A7L0WK59), Asb14 (ALELAT_R00318, A0A7L0WKF1), Rnf166 (ALELAT_R06347, A0A7L0WKF7), March4 (ALELAT_R09027, A0A7L0WKH0), Kctd21 (ALELAT_R08152, A0A7L0WL22), Hectd1 (ALELAT_R00680, A0A7L0WLD8), Cul5 (ALELAT_R00840, A0A7L0WLS7), Mkrn1 (ALELAT_R10734, A0A7L0WLW9), Asb13 (ALELAT_R03090, A0A7L0WM86), Fbxo25 (ALELAT_R05483, A0A7L0WMB9), Spsb3 (ALELAT_R12439, A0A7L0WMY2), Klhl17 (ALELAT_R04820, A0A7L0WMZ5), Klhl25 (ALELAT_R03868, A0A7L0WP42), Klhl22 (ALELAT_R10442, A0A7L0WPI9), Cish (ALELAT_R12831, A0A7L0WPJ9), Fbxo31 (ALELAT_R02059, A0A7L0WPL2), Asb2 (ALELAT_R07284, A0A7L0WQB3), Rnf2 (ALELAT_R04180, A0A7L0WQB5), Cul1 (ALELAT_R08648, A0A7L0WQR1), Socs4 (ALELAT_R05595, A0A7L0WQY6), Siah3 (ALELAT_R07868, A0A7L0WR52), Ttc3 (ALELAT_R02096, A0A7L0WRS9), Asb4 (ALELAT_R02588, A0A7L0WS98), Mib1 (ALELAT_R09884, A0A7L0WSC4), Znrf3 (ALELAT_R00885, A0A7L0WSI5), Rnf20 (ALELAT_R12480, A0A7L0WSL1), Asb6 (ALELAT_R12066, A0A7L0WTJ9), Tulp4 (ALELAT_R10395, A0A7L0WU04), Cbll1 (ALELAT_R08503, A0A7L0WU95), Ltn1_2 (ALELAT_R14289, A0A7L0WV35), Cul3 (ALELAT_R04240, A0A7L0WVT5), Dtx2 (ALELAT_R02948, A0A7L0WWF7), Hecw1 (ALELAT_R12068, A0A7L0WWL6), Asb18 (ALELAT_R09665, A0A7L0WWM2), March11 (ALELAT_R02888, A0A7L0WXY9), Ltn1_1 (ALELAT_R14288, A0A7L0WYG4)

Pathway: protein ubiquitination (protein modification) in Alectura lathami.
